Organism: Phaethon lepturus. Proteins placed by automatic annotation (unreviewed entries).

Other members. Genes: N335_08609 (A0A091T9Z0)

Pathway: fatty acid metabolism (lipid metabolism) in Phaethon lepturus.
